Tetrahydrofolate interconversion in Pedobacter terrae

Class: One-carbon metabolism. Proteins placed by automatic annotation (unreviewed entries).

Member: glycine hydroxymethyltransferase (EC 2.1.2.1). Genes: glyA (SAMN05421827_103325, A0A1G7RQJ2)
  (6R)-5,10-methylene-5,6,7,8-tetrahydrofolate + glycine + H2O = (6S)-5,6,7,8-tetrahydrofolate + L-serine [RHEA:15481]
Member: methylenetetrahydrofolate reductase (NADH) (EC 1.5.1.54); methylenetetrahydrofolate reductase [NAD(P)H] (EC 1.5.1.20). Genes: SAMN05421827_12942 (A0A1G8DHE6)
  (6S)-5-methyl-5,6,7,8-tetrahydrofolate + NAD(+) = (6R)-5,10-methylene-5,6,7,8-tetrahydrofolate + NADH + H(+) [RHEA:19821]
Member: methylenetetrahydrofolate dehydrogenase (NADP(+)) (EC 1.5.1.5); methenyltetrahydrofolate cyclohydrolase (EC 3.5.4.9). Genes: folD (SAMN05421827_101235, A0A1G7N759)
  (6R)-5,10-methylene-5,6,7,8-tetrahydrofolate + NADP(+) = (6R)-5,10-methenyltetrahydrofolate + NADPH [RHEA:22812]
  (6R)-5,10-methenyltetrahydrofolate + H2O = (6R)-10-formyltetrahydrofolate + H(+) [RHEA:23700]
